Mycolic acid biosynthesis in Nonomuraea dietziae

Class: Lipid metabolism. Proteins placed by automatic annotation (unreviewed entries).

Member: enoyl-[acyl-carrier-protein] reductase (NADH) (EC 1.3.1.9). Genes: FHR33_009429 (A0A7W5VA68)
  a 2,3-saturated acyl-[ACP] + NAD(+) = a (2E)-enoyl-[ACP] + NADH + H(+) [RHEA:10240]
